One subsystem of EMBL GEMs Streptomyces avermitilis MA 4680 NBRC 14893, a genome-scale metabolic model of Streptomyces avermitilis MA 4680 NBRC 14893: 5 reactions and 1 gene.
The model file names no subsystems; reactions are grouped by the subsystem or pathway that their identifiers have in BiGG, VMH, KEGG or MetaCyc, so a group may be only a fragment of its pathway.

- H2O + 3'-AMP -> Adenosine + Phosphate in the cytosol. 3  nucleotidase  3  AMP (EC 3.1.3.6), encoded by WP_010987616.1.
- H2O + 3'-UMP -> Phosphate + Uridine in the cytosol. 3  nucleotidase  3  UMP (EC 3.1.3.6), encoded by WP_010987616.1.
- H2O + 3'-cmp -> Cytidine + Phosphate in the cytosol. 3  nucleotidase  3  cMP (EC 3.1.3.6), encoded by WP_010987616.1.
- H2O + 3'-GMP -> Guanosine + Phosphate in the cytosol. 3  nucleotidase  guanosine 3  phosphate (EC 3.1.3.6), encoded by WP_010987616.1.
- ATP + Deoxycytidine -> ADP + DCMP + H+ in the cytosol. Deoxycytidine kinase (EC 2.7.1.145, 2.7.1.213, 2.7.1.74), no gene assigned.

Subsystem: Nucleotides and nucleic acids